L-ascorbate biosynthesis in Glycomyces albidus

Class: Cofactor biosynthesis. Proteins placed by automatic annotation (unreviewed entries).

Other members. Genes: GFD30_16530 (A0A6L5GC12)
